# Solute transport > carrier-mediated transport > MFS superfamily > SP family > monosaccharide transporter (ERD6)

Organism: Schrenkiella parvula
Source: MapMan bin assignment (PLAZA 5.0)

Genes assigned to this bin (18):
- Sp1g07540
- Sp1g07550
- Sp1g17340
- Sp2g20560
- Sp2g20570
- Sp3g03970
- Sp3g03980
- Sp3g04000
- Sp3g04010
- Sp3g04260
- Sp3g32710
- Sp5g30380
- Sp6g04180
- Sp6g04193
- Sp6g25530
- SpUn0002_0300
- SpUn0002_0310
- SpUn0575_0010

Identifier: 24.2.2.1.5
Parent bin: Solute transport > carrier-mediated transport > MFS superfamily > SP family
